Organism: Anoxybacillus thermarum. Proteins placed by automatic annotation (unreviewed entries).

Sub-pathway: 7,8-dihydroneopterin triphosphate from GTP
Step 1 of 1: GTP cyclohydrolase I (EC 3.5.4.16). Genes: folE (LH47_02274, A0A0D0QVW2)
  GTP + H2O = 7,8-dihydroneopterin 3'-triphosphate + formate + H(+) [RHEA:17473]

Pathway: 7,8-dihydroneopterin triphosphate biosynthesis (cofactor biosynthesis) in Anoxybacillus thermarum.
